MapMan bin: Protein biosynthesis > mRNA quality control > NMD Nonsense-Mediated Decay > effector protein (UPF1)
Species: Quercus lobata
Database: MapMan bin assignment (PLAZA 5.0)
Identifier: 17.3.2.3
Parent bin: Protein biosynthesis > mRNA quality control > NMD Nonsense-Mediated Decay

Genes assigned to this bin (1):
- LBA1 (RNA helicase)
